Tetrahydrofolate biosynthesis in Limosilactobacillus panis DSM 6035

Class: Cofactor biosynthesis. Proteins placed by automatic annotation (unreviewed entries).

Sub-pathway: 5,6,7,8-tetrahydrofolate from 7,8-dihydrofolate
Step 1 of 1: dihydrofolate reductase (EC 1.5.1.3). Genes: FD32_GL001115 (A0A0R1X470)
  (6S)-5,6,7,8-tetrahydrofolate + NADP(+) = 7,8-dihydrofolate + NADPH + H(+) [RHEA:15009]
